# Fatty acid degradation - Lucilia cuprina (Australian sheep blowfly)
KEGG pathway lcq00071
Organism: Lucilia cuprina (Australian sheep blowfly) (Eukaryotes > Animals > Insects > Diptera)
The steps and any description are KEGG's general ones. This genome's genes are matched to them by orthology.
Only part of this genome's gene assignments is listed here.
Class: Metabolism > Lipid metabolism

## beta-Oxidation (module M00087, complete in this genome)
1) Palmitoyl-CoA => trans-Hexadec-2-enoyl-CoA. Palmitoyl-CoA + FAD <=> trans-Hexadec-2-enoyl-CoA + FADH2 (R01279, EC 1.3.3.6, 1.3.8.7, 1.3.8.9). Catalysed by acyl-CoA oxidase: 111674996, Acox3 (111679563), 111681952, ACOX1 (111681955), Acox57D-d (111683173), 111683174, 111686122; acyl-CoA dehydrogenase: Mcad (111676596); very long chain acyl-CoA dehydrogenase: 111683083, 111683088, 111683092.
2) trans-Hexadec-2-enoyl-CoA <=> (S)-3-Hydroxyhexadecanoyl-CoA. (S)-3-Hydroxyhexadecanoyl-CoA <=> trans-Hexadec-2-enoyl-CoA + H2O (R04738, EC 4.2.1.17). Catalysed by enoyl-CoA hydratase: 111680300, 111680306; enoyl-CoA hydratase / long-chain 3-hydroxyacyl-CoA dehydrogenase: Mtpalpha (111679665).
3) (S)-3-Hydroxyhexadecanoyl-CoA <=> 3-Oxopalmitoyl-CoA. (S)-3-Hydroxyhexadecanoyl-CoA + NAD+ <=> 3-Oxopalmitoyl-CoA + NADH + H+ (R04737, EC 1.1.1.211). Catalysed by enoyl-CoA hydratase / long-chain 3-hydroxyacyl-CoA dehydrogenase: Mtpalpha.
4) 3-Oxopalmitoyl-CoA <=> Tetradecanoyl-CoA + Acetyl-CoA. Tetradecanoyl-CoA + Acetyl-CoA <=> CoA + 3-Oxopalmitoyl-CoA (R03991, EC 2.3.1.16). Catalysed by acetyl-CoA acyltransferase 2: yip2 (111676653); acetyl-CoA acyltransferase: Mtpbeta (111677010).
5) Tetradecanoyl-CoA => trans-Tetradec-2-enoyl-CoA. Tetradecanoyl-CoA + FAD <=> trans-Tetradec-2-enoyl-CoA + FADH2 (R03990, EC 1.3.3.6, 1.3.8.7, 1.3.8.9). Catalysed by acyl-CoA oxidase: 111674996, Acox3, 111681952, ACOX1, Acox57D-d, 111683174, 111686122; acyl-CoA dehydrogenase: Mcad; very long chain acyl-CoA dehydrogenase: 111683083, 111683088, 111683092.
6) trans-Tetradec-2-enoyl-CoA <=> (S)-3-Hydroxytetradecanoyl-CoA. (S)-3-Hydroxytetradecanoyl-CoA <=> trans-Tetradec-2-enoyl-CoA + H2O (R04740, EC 4.2.1.17). Catalysed by enoyl-CoA hydratase: 111680300, 111680306; enoyl-CoA hydratase / long-chain 3-hydroxyacyl-CoA dehydrogenase: Mtpalpha.
7) (S)-3-Hydroxytetradecanoyl-CoA <=> 3-Oxotetradecanoyl-CoA. (S)-3-Hydroxytetradecanoyl-CoA + NAD+ <=> 3-Oxotetradecanoyl-CoA + NADH (R04739, EC 1.1.1.211). Catalysed by enoyl-CoA hydratase / long-chain 3-hydroxyacyl-CoA dehydrogenase: Mtpalpha.
8) 3-Oxotetradecanoyl-CoA <=> Lauroyl-CoA + Acetyl-CoA. Lauroyl-CoA + Acetyl-CoA <=> CoA + 3-Oxotetradecanoyl-CoA (R03858, EC 2.3.1.16). Catalysed by acetyl-CoA acyltransferase 2: yip2; acetyl-CoA acyltransferase: Mtpbeta.
9) Lauroyl-CoA => 2-trans-Dodecenoyl-CoA. Lauroyl-CoA + FAD <=> 2-trans-Dodecenoyl-CoA + FADH2 (R03857, EC 1.3.3.6, 1.3.8.7). Catalysed by acyl-CoA oxidase: 111674996, Acox3, 111681952, ACOX1, Acox57D-d, 111683174, 111686122; acyl-CoA dehydrogenase: Mcad.
10) 2-trans-Dodecenoyl-CoA <=> (S)-3-Hydroxydodecanoyl-CoA. (S)-3-Hydroxydodecanoyl-CoA <=> 2-trans-Dodecenoyl-CoA + H2O (R04170, EC 4.2.1.17). Catalysed by enoyl-CoA hydratase: 111680300, 111680306; enoyl-CoA hydratase / long-chain 3-hydroxyacyl-CoA dehydrogenase: Mtpalpha.
11) (S)-3-Hydroxydodecanoyl-CoA <=> 3-Oxododecanoyl-CoA. (S)-3-Hydroxydodecanoyl-CoA + NAD+ <=> 3-Oxododecanoyl-CoA + NADH + H+ (R04741, EC 1.1.1.211). Catalysed by enoyl-CoA hydratase / long-chain 3-hydroxyacyl-CoA dehydrogenase: Mtpalpha.
12) 3-Oxododecanoyl-CoA <=> Decanoyl-CoA + Acetyl-CoA. Decanoyl-CoA + Acetyl-CoA <=> CoA + 3-Oxododecanoyl-CoA (R04742, EC 2.3.1.16). Catalysed by acetyl-CoA acyltransferase 2: yip2; acetyl-CoA acyltransferase: Mtpbeta.
13) Decanoyl-CoA => trans-Dec-2-enoyl-CoA. Decanoyl-CoA + FAD <=> trans-Dec-2-enoyl-CoA + FADH2 (R04754, EC 1.3.3.6, 1.3.8.7). Catalysed by acyl-CoA oxidase: 111674996, Acox3, 111681952, ACOX1, Acox57D-d, 111683174, 111686122; acyl-CoA dehydrogenase: Mcad.
14) trans-Dec-2-enoyl-CoA <=> (S)-Hydroxydecanoyl-CoA. (S)-Hydroxydecanoyl-CoA <=> trans-Dec-2-enoyl-CoA + H2O (R04744, EC 4.2.1.17). Catalysed by enoyl-CoA hydratase: 111680300, 111680306; enoyl-CoA hydratase / long-chain 3-hydroxyacyl-CoA dehydrogenase: Mtpalpha.
15) (S)-Hydroxydecanoyl-CoA <=> 3-Oxodecanoyl-CoA. (S)-Hydroxydecanoyl-CoA + NAD+ <=> 3-Oxodecanoyl-CoA + NADH + H+ (R04743, EC 1.1.1.211). Catalysed by enoyl-CoA hydratase / long-chain 3-hydroxyacyl-CoA dehydrogenase: Mtpalpha.
16) 3-Oxodecanoyl-CoA <=> Octanoyl-CoA + Acetyl-CoA. Octanoyl-CoA + Acetyl-CoA <=> CoA + 3-Oxodecanoyl-CoA (R03778, EC 2.3.1.16). Catalysed by acetyl-CoA acyltransferase 2: yip2; acetyl-CoA acyltransferase: Mtpbeta.
17) Octanoyl-CoA => trans-Oct-2-enoyl-CoA. Octanoyl-CoA + FAD <=> trans-Oct-2-enoyl-CoA + FADH2 (R03777, EC 1.3.3.6, 1.3.8.7). Catalysed by acyl-CoA oxidase: 111674996, Acox3, 111681952, ACOX1, Acox57D-d, 111683174, 111686122; acyl-CoA dehydrogenase: Mcad.
18) trans-Oct-2-enoyl-CoA <=> (S)-3-Hydroxyoctanoyl-CoA. (S)-3-Hydroxyoctanoyl-CoA <=> trans-Oct-2-enoyl-CoA + H2O (R04746, EC 4.2.1.17). Catalysed by enoyl-CoA hydratase: 111680300, 111680306; enoyl-CoA hydratase / long-chain 3-hydroxyacyl-CoA dehydrogenase: Mtpalpha.
19) (S)-3-Hydroxyoctanoyl-CoA <=> 3-Oxooctanoyl-CoA. (S)-3-Hydroxyoctanoyl-CoA + NAD+ <=> 3-Oxooctanoyl-CoA + NADH + H+ (R04745, EC 1.1.1.211). Catalysed by enoyl-CoA hydratase / long-chain 3-hydroxyacyl-CoA dehydrogenase: Mtpalpha.
20) 3-Oxooctanoyl-CoA <=> Hexanoyl-CoA + Acetyl-CoA. Hexanoyl-CoA + Acetyl-CoA <=> CoA + 3-Oxooctanoyl-CoA (R04747, EC 2.3.1.16). Catalysed by acetyl-CoA acyltransferase 2: yip2; acetyl-CoA acyltransferase: Mtpbeta.
21) Hexanoyl-CoA => trans-Hex-2-enoyl-CoA. Hexanoyl-CoA + FAD <=> trans-Hex-2-enoyl-CoA + FADH2 (R04751, EC 1.3.3.6, 1.3.8.1, 1.3.8.5, 1.3.8.7). Catalysed by acyl-CoA oxidase: 111674996, Acox3, 111681952, ACOX1, Acox57D-d, 111683174, 111686122; butyryl-CoA dehydrogenase: Arc42 (111681801); acyl-CoA dehydrogenase: Mcad; short-chain 2-methylacyl-CoA dehydrogenase: 111690724.
22) trans-Hex-2-enoyl-CoA <=> (S)-Hydroxyhexanoyl-CoA. (S)-Hydroxyhexanoyl-CoA <=> trans-Hex-2-enoyl-CoA + H2O (R04749, EC 4.2.1.17). Catalysed by enoyl-CoA hydratase: 111680300, 111680306; enoyl-CoA hydratase / long-chain 3-hydroxyacyl-CoA dehydrogenase: Mtpalpha.
23) (S)-Hydroxyhexanoyl-CoA <=> 3-Oxohexanoyl-CoA. (S)-Hydroxyhexanoyl-CoA + NAD+ <=> 3-Oxohexanoyl-CoA + NADH + H+ (R04748, EC 1.1.1.211). Catalysed by enoyl-CoA hydratase / long-chain 3-hydroxyacyl-CoA dehydrogenase: Mtpalpha.
24) 3-Oxohexanoyl-CoA <=> Butanoyl-CoA + Acetyl-CoA. Acetyl-CoA + Butanoyl-CoA <=> CoA + 3-Oxohexanoyl-CoA (R01177, EC 2.3.1.16, 2.3.1.9). Catalysed by acetyl-CoA C-acetyltransferase: Acat1 (111674880), 111682724, Acat2 (111685699); acetyl-CoA acyltransferase 2: yip2; acetyl-CoA acyltransferase: Mtpbeta.
25) Butanoyl-CoA => Crotonoyl-CoA. Butanoyl-CoA + FAD <=> FADH2 + Crotonoyl-CoA (R01175, EC 1.3.3.6, 1.3.8.1, 1.3.8.7). Catalysed by acyl-CoA oxidase: 111674996, Acox3, 111681952, ACOX1, Acox57D-d, 111683174, 111686122; butyryl-CoA dehydrogenase: Arc42; acyl-CoA dehydrogenase: Mcad; short-chain 2-methylacyl-CoA dehydrogenase: 111690724.
26) Crotonoyl-CoA <=> (S)-3-Hydroxybutanoyl-CoA. (S)-3-Hydroxybutanoyl-CoA <=> Crotonoyl-CoA + H2O (R03026, EC 4.2.1.17). Catalysed by enoyl-CoA hydratase: 111680300, 111680306; enoyl-CoA hydratase / long-chain 3-hydroxyacyl-CoA dehydrogenase: Mtpalpha.
27) (S)-3-Hydroxybutanoyl-CoA <=> Acetoacetyl-CoA. Reaction R01975.
28) Acetoacetyl-CoA <=> Acetyl-CoA. 2 Acetyl-CoA <=> CoA + Acetoacetyl-CoA (R00238, EC 2.3.1.16, 2.3.1.9). Catalysed by acetyl-CoA C-acetyltransferase: Acat1, 111682724, Acat2; acetyl-CoA acyltransferase 2: yip2; acetyl-CoA acyltransferase: Mtpbeta.

## Further reactions
Hexadecanoic acid <=> Palmitoyl-CoA. ATP + Hexadecanoic acid + CoA <=> AMP + Palmitoyl-CoA + Diphosphate (R01280, EC 6.2.1.3). Catalysed by long-chain-fatty-acid---CoA ligase: Acsl (111676644), 111691159; long-chain-fatty-acid---CoA ligase: 111688629, 111688630, 111689576.
L-Palmitoylcarnitine => Palmitoyl-CoA. Palmitoyl-CoA + L-Carnitine <=> CoA + L-Palmitoylcarnitine (R01923, EC 2.3.1.21). Catalysed by carnitine O-palmitoyltransferase 1, liver isoform: whd (111680063); carnitine O-palmitoyltransferase 2: 111689180.
Glutaryl-CoA => Crotonoyl-CoA. Glutaryl-CoA + FAD <=> FADH2 + Crotonoyl-CoA + CO2 (R02487, EC 1.3.8.6). Catalysed by glutaryl-CoA dehydrogenase: 111675125.
cis,cis-3,6-Dodecadienoyl-CoA <=> trans,cis-Lauro-2,6-dienoyl-CoA (R04756, EC 5.3.3.8). Catalysed by Delta3-Delta2-enoyl-CoA isomerase: 111676622, 111687327; Delta3-Delta2-enoyl-CoA isomerase: Dci (111682950), 111686295.
Primary alcohol <=> Aldehyde. Primary alcohol + NAD+ <=> Aldehyde + NADH + H+ (R00623, EC 1.1.1.1). Catalysed by S-(hydroxymethyl)glutathione dehydrogenase / alcohol dehydrogenase: Fdh (111680186).
Aldehyde <=> Fatty acid. Aldehyde + NAD+ + H2O <=> Fatty acid + NADH + H+ (R00631, EC 1.2.1.3). Catalysed by aldehyde dehydrogenase (NAD+): Aldh (111678314), 111690156; aldehyde dehydrogenase family 7 member A1: Aldh7A1 (111687514).

## Modules complete in this genome
beta-Oxidation, acyl-CoA synthesis (M00086)
beta-Oxidation (M00087)
